L-arginine degradation I (arginase pathway)

Organism: Citrus sinensis
Source: SweetorangeCyc enzyme list, placed on PMN pathways by enzyme name (computationally predicted pathway/genome database)

Identifier: ARGASEDEG-PWY
Synonyms: L-arginase degradative pathway; L-glutamate biosynthesis
Pathway class: L-arginine Degradation; L-glutamate Biosynthesis
Evidence in the reference record: computational

Summary (from the reference record of this pathway):
General Background Arginase-mediated L-arginine degradation is widely distributed in the biosphere, and is found in all primary kingdoms [PMID 8759304]. The first step in this process, catalyzed by the enzyme arginase, is the hydrolysis of L-arginine to form L-ornithine and urea. There are many variations of the arginase pathway, since the fate of the products of the arginase reaction may be different in different organisms. Variants of arginase-based L-arginine-degradation pathways include arginine degradation I (arginase pathway), arginine degradation VI (arginase 2 pathway), and arginine degradation VII (arginase 3 pathway). About This Pathway This variant is the "classical" arginase pathway, having the widest distribution. The pathway is found in mammals as well as many bacteria. In this pathway L-arginine is converted into L-glutamate in a series of three steps; following the initial step, catalyzed by arginase, L-ornithine is converted to L-glutamate γ-semialdehyde by ornithine aminotransferase (OAT). L-glutamate γ-semialdehyde undergoes a spontaneous conversion to (S)-1-pyrroline-5-carboxylate, which is then converted in the third step, catalyzed by Δ-1-pyrroline-5-carboxylate dehydrogenase, to L-glutamate. In a subsequent step glutamate dehydrogenase (GDH) removes the amino group from L-glutamate, generating 2-oxoglutarate, which is fed to the TCA cycle (see glutamate degradation I). Such conversion into L-glutamate is a common route for the degradation of amino acids, including L-glutamine, L-histidine, and L-proline (see the pathways glutamine degradation I, histidine degradation I and proline degradation). In mammals, the enzymes catalyzing the reactions of this pathway are present in the mitochondrial matrix. There are two isoforms of mammalian arginases - a mitochondrial form, including the humane arginase type 2, and a cytosolic form, which includes the human arginase type 1. The cytosolic arginases, however, are believed to be involved mostly in the urea cycle (see urea cycle) [PMID 6408859], although this notion has been questioned [PMID 15050972]. Human arginases were found in many tissues, including kidney and prostate, brain, skeletal muscle, placenta, lung, mammary gland, macrophage, uterus, testis, and gut [PMID 9256072, 15050972]. In prokaryotes, this pathway is used for the catabolism of L-arginine as either a carbon or a nitrogen source. Arginases have been detected in and characterized from several species, including bacilii [PMID 2029528, 7540694], agrobacteria [PMID 3758074, 3957872], cyanobacteria [PMID 100070, 10648527], Proteus spp. [PMID 4579440], Thermus aquaticus [PMID 64178], and mycobacteria [PMID 13192096]. However, in most of these cases the fate of L-ornithine is not known [PMID 3534538]. In some cases L-arginine can can be utilized by the organism as both carbon and nitrogen source, while in others it is used only as a nitrogen source. In addition, some organisms possess the enzyme urease, which converts the urea formed by arginase into carbon monoxide and ammonia, a favorite nitrogen source. In some strains, such as Bacillus licheniformis, the pathway is subject to strong catabolite repression during growth on glucose [PMID 5674049]. In some strains, the pathway is also subject to nitrogen catabolite repression. Such regulation is species specific and is not universal [PMID 6124533]. Although this pathway was not originally believed to act in plants, later studies provided evidence for its existence [PMID 18419821, 18621980]. For example, in Pinus sylvestris (Scots pine), this pathway appears to be required to provide the glutamate that is needed for glutamine biosynthesis during the early stages of seed germination [PMID 18621980]. However, further work will be required to determine if this is the only pathway that operates in plants, or whether additional pathways such as arginine degradation VI (arginase 2 pathway) can also contribute to arginine degradation [PMID 18419821, 9576796].

Reactions in order:
1. H2O + L-arginine => urea + L-ornithine (EC 3.5.3.1; ARGINASE-RXN)
   enzyme: arginase, encoded by ORANGE1.1G019533M.G
2. L-ornithine + 2-oxoglutarate => L-glutamate + L-glutamate 5-semialdehyde (EC 2.6.1.13; ORNITHINE-GLU-AMINOTRANSFERASE-RXN)
   enzyme: ornithine aminotransferase, encoded by ORANGE1.1G012138M.G, ORANGE1.1G035320M.G
3. L-glutamate 5-semialdehyde + H2O + NAD+ => L-glutamate + NADH + 2 H+ (EC 1.2.1.88; RXN-14116)
   enzyme: 1-pyrroline-5-carboxylate dehydrogenase, encoded by ORANGE1.1G004665M.G, ORANGE1.1G005131M.G, ORANGE1.1G045599M.G, ORANGE1.1G030638M.G

Genes (7): ORANGE1.1G019533M.G, ORANGE1.1G012138M.G, ORANGE1.1G035320M.G, ORANGE1.1G004665M.G, ORANGE1.1G005131M.G, ORANGE1.1G045599M.G, ORANGE1.1G030638M.G
